Organism: Chryseobacterium artocarpi. Proteins placed by automatic annotation (unreviewed entries).

Sub-pathway: D-glyceraldehyde 3-phosphate and beta-D-fructose 6-phosphate from D-ribose 5-phosphate and D-xylulose 5-phosphate (non-oxidative stage)
Step 2 of 3: transaldolase (EC 2.2.1.2). Genes: tal (BBI01_03430, A0A1B9A0Y9)
  D-sedoheptulose 7-phosphate + D-glyceraldehyde 3-phosphate = D-erythrose 4-phosphate + beta-D-fructose 6-phosphate [RHEA:17053]

Sub-pathway: D-ribulose 5-phosphate from D-glucose 6-phosphate (oxidative stage)
Step 1 of 3: glucose-6-phosphate dehydrogenase (NADP(+)) (EC 1.1.1.49); glucose-6-phosphate dehydrogenase [NAD(P)(+)] (EC 1.1.1.363). Genes: zwf (BBI01_10625, A0A1B8ZLT9)
  D-glucose 6-phosphate + NADP(+) = 6-phospho-D-glucono-1,5-lactone + NADPH + H(+) [RHEA:15841]
Step 2 of 3: 6-phosphogluconolactonase (EC 3.1.1.31). Genes: pgl (BBI01_10620, A0A1B8ZLS3)
  6-phospho-D-glucono-1,5-lactone + H2O = 6-phospho-D-gluconate + H(+) [RHEA:12556]
Step 3 of 3: phosphogluconate dehydrogenase (NADP(+)-dependent, decarboxylating) (EC 1.1.1.44). Genes: BBI01_10630 (A0A1B8ZLS0)
  6-phospho-D-gluconate + NADP(+) = D-ribulose 5-phosphate + CO2 + NADPH [RHEA:10116]

Pathway: pentose phosphate pathway (carbohydrate degradation) in Chryseobacterium artocarpi.
